Toxoplasmosis - Enhydra lutris kenyoni (northern sea otter)
KEGG pathway elk05145
Organism: Enhydra lutris kenyoni (northern sea otter) (Eukaryotes > Animals > Mammals > Carnivora)
The steps and any description are KEGG's general ones. This genome's genes are matched to them by orthology.
Class: Human Diseases > Infectious disease: parasitic

Toxoplasma gondii is an obligate intracellular parasite that is prevalent worldwide. The tachyzoite form acquired by oral ingestion downmodulates proinflammatory signaling pathways via various mechanisms. During early infection, nuclear translocation of NFkB is temporally blocked and p38 MAPK phosphorylation is prevented, suppressing IL-12 production. Another pathway for IL-12 induction occurs through CCR5 dependent pathway, but parasitic induction of an eicosanoid LXA4 contributes to the downregulation of IL-12. Direct activation of STAT3 by the parasite enhance anti-inflammatory function of IL-10 and TGF beta. T. gondii can cause lifelong chronic infection by establishing an anti-apoptotic environment through induction of bcl-2 or IAPs and by redirecting LDL-mediated cholesterol transport to scavenge nutrients from the host.

Interactions and regulation (reference wiring, genes placed by orthology)
- Key: -> activation, -| inhibition, => induced expression, =| repressed expression, --- binding, -+- dissociation, ..> indirect effect, -/- lost interaction, ... state change.
- 111142126 [IFNG] --- IFNGR1/111155682 [IFNGR2]
- IFNGR1/111155682 [IFNGR2] --- 111142881 [JAK1]/111153517 [JAK2]
- 111142881 [JAK1]/111153517 [JAK2] -> 111144592 [STAT1] (phosphorylation)
- 111144592 [STAT1] -> 111156254 [CIITA]
- 111144592 [STAT1] => 111151537 [NOS2]
- 111156254 [CIITA] => 111152151 [MHC2] group (111152151 [MHC2], 111152158 [MHC2], 111152168 [MHC2], 111152169 [MHC2], 111152175 [MHC2], 111152178 [MHC2], 111152191 [MHC2], 111152200 [MHC2], 111152259 [MHC2], 111152356 [MHC2], 111152358 [MHC2], 111152383 [MHC2], 111152451 [MHC2], 111152452 [MHC2])
- 111156835 [LY96] --- 111146042 [TLR4]
- 111146042 [TLR4] -> MYD88
- MYD88 -> 111139109 [IRAK1]/111157836 [IRAK4]
- 111139109 [IRAK1]/111157836 [IRAK4] -> 111150027 [TRAF6]
- 111150027 [TRAF6] -> the complex of TAB2/111157505 [MAP3K7IP1] + 111158801 [MAP3K7]
- 111156124 [SOCS1] -| 111142881 [JAK1]/111153517 [JAK2] (binding/association)
- 111150738 [LAMC1] group (111150738 [LAMC1], 111155260 [LAMB1], 111142456 [LAMA1_2], 111147662 [LAMA1_2], 111141516 [LAMA3_5], 111142476 [LAMA3_5], 111158255 [LAMA4], 111144053 [LAMB2], 111162354 [LAMB3], 111155309 [LAMB4], 111150870 [LAMC2], 111145465 [LAMC3], 111145932 [LAMC3]) --- 111144193 [ITGA6]/111155558 [ITGB1]
- 111140378 [HSPA1_6_8] group (111140378 [HSPA1_6_8], 111150684 [HSPA1_6_8], 111152250 [HSPA1_6_8], 111152323 [HSPA1_6_8], 111153698 [HSPA1_6_8], 111156739 [HSPA1_6_8], 111159682 [HSPA1_6_8]) --- 111154734 [TLR2]
- 111154734 [TLR2] -> MYD88
- 111158801 [MAP3K7] -> 111139240 [MAP2K3]/111158041 [MAP2K6]; CHUK/IKBKG/111144397 [IKBKB] (phosphorylation)
- 111158801 [MAP3K7] -> 111144860 [JNK]/111154016 [JNK]/111158897 [JNK]; 111142759 [ERK]/111162236 [ERK] (phosphorylation, indirect effect)
- 111139240 [MAP2K3]/111158041 [MAP2K6] -> 111152183 [P38] group (111152183 [P38], 111152267 [P38], 111157625 [P38], 111157628 [P38]) (phosphorylation)
- CHUK/IKBKG/111144397 [IKBKB] -> 111140276 [NFKBIA]/111161594 [NFKBIB] (phosphorylation)
- 111140276 [NFKBIA]/111161594 [NFKBIB] -+- 111153611 [NFKB1]/111149956 [RELA]
- 111153611 [NFKB1]/111149956 [RELA] => 111151537 [NOS2]; 111150468 [IL12A]/111141150 [IL12B]; 111152248 [TNF]; BCL2/111141775 [BCL2L1]; XIAP group (XIAP, 111153673 [BIRC2_3], 111153695 [BIRC2_3], 111141482 [BIRC7_8])
- XIAP group -| 111154673 [CASP9]; 111144607 [CASP3]
- 111154673 [CASP9] -> 111144607 [CASP3]
- 111152248 [TNF] --- 111159748 [TNFRSF1A]
- 111159748 [TNFRSF1A] -> 111141026 [CASP8] (indirect effect)
- 111141026 [CASP8] -> 111144607 [CASP3]
- 111139351 [TNFSF5] --- 111141553 [TNFRSF5]
- 111141553 [TNFRSF5] => 111150468 [IL12A]/111141150 [IL12B] (indirect effect)
- GNAI3 group (GNAI3, 111143783 [GNAI], 111155312 [GNAI], 111157367 [GNAO]) -> 111155215 [PIK3CG]/111161090 [PIK3R5_6]/111161150 [PIK3R5_6] (indirect effect)
- 111155215 [PIK3CG]/111161090 [PIK3R5_6]/111161150 [PIK3R5_6] -> 111156293 [PDPK1] via Phosphatidylinositol-3,4,5-trisphosphate
- 111156293 [PDPK1] -> 111148765 [AKT]/111150885 [AKT]/111161374 [AKT] (phosphorylation)
- 111148765 [AKT]/111150885 [AKT]/111161374 [AKT] -| 111149975 [BAD] (phosphorylation)
- 111141900 [CYC]/111142635 [CYC]/111147305 [CYC] -> 111154673 [CASP9]
- 111145350 [PPIF] -> 111143981 [CCR5]
- 111143981 [CCR5] -> GNAI3 group
- GNAI3 group => 111150468 [IL12A]/111141150 [IL12B] (indirect effect)
- ALOX5 is linked to Lipoxin A4 (relation type not given)
- 111151100 [IL10] --- 111153726 [IL10RA]/111155723 [IL10RB]
- 111153726 [IL10RA]/111155723 [IL10RB] --- 111142881 [JAK1]/111162402 [TYK2]
- 111142881 [JAK1]/111162402 [TYK2] -> 111151241 [STAT3] (phosphorylation)
- 111151241 [STAT3] =| 111150468 [IL12A]/111141150 [IL12B] (indirect effect)

Genes
- ALOX5 (111144974): arachidonate 5-lipoxygenase isoform X1 [K00461; EC 1.13.11.34]
- 111149975: Bcl-2-antagonist of cell death [K02158]
- BCL2 (111154217): apoptosis regulator Bcl-2 [K02161]
- 111144607: caspase-3 [K02187; EC 3.4.22.56]
- 111153611: nuclear factor NF-kappa-B p105 subunit [K02580]
- 111161594: NF-kappa-B inhibitor beta [K02581]
- 111152248: tumor necrosis factor isoform X1 [K03156]
- 111159748: tumor necrosis factor receptor superfamily member 1A [K03158]
- 111141553: tumor necrosis factor receptor superfamily member 5 [K03160]
- 111139351: CD40 ligand [K03161]
- 111150027: TNF receptor-associated factor 6 [K03175; EC 2.3.2.27]
- 111140378: heat shock 70 kDa protein 1 [K03283]
- 111150684: heat shock cognate 71 kDa protein-like isoform X1 [K03283]
- 111152250: heat shock 70 kDa protein 1-like [K03283]
- 111152323: heat shock 70 kDa protein 1 [K03283]
- 111153698: heat shock cognate 71 kDa protein [K03283]
- 111156739: heat shock cognate 71 kDa protein-like isoform X1 [K03283]
- 111159682: heat shock cognate 71 kDa protein-like isoform X1 [K03283]
- 111143981: C-C chemokine receptor type 5 [K04180]
- 111142759: mitogen-activated protein kinase 1 [K04371; EC 2.7.11.24]
- 111162236: LOW QUALITY PROTEIN: mitogen-activated protein kinase 3 [K04371; EC 2.7.11.24]
- 111141026: caspase-8 isoform X1 [K04398; EC 3.4.22.61]
- 111154673: caspase-9 isoform X1 [K04399; EC 3.4.22.62]
- 111157505: TAK1-binding protein 1 [K04403]
- TAB2 (111147521): TAK1-binding protein 2 [K04404]
- 111158801: mitogen-activated protein kinase kinase kinase 7 isoform X1 [K04427; EC 2.7.11.25]
- 111139240: dual specificity mitogen-activated protein kinase kinase 3 [K04432; EC 2.7.12.2]
- 111158041: dual specificity mitogen-activated protein kinase kinase 6 isoform X1 [K04433; EC 2.7.12.2]
- 111144860: mitogen-activated protein kinase 8 [K04440; EC 2.7.11.24]
- 111154016: mitogen-activated protein kinase 10 isoform X1 [K04440; EC 2.7.11.24]
- 111158897: mitogen-activated protein kinase 9 isoform X1 [K04440; EC 2.7.11.24]
- 111152183: mitogen-activated protein kinase 14 isoform X1 [K04441; EC 2.7.11.24]
- 111152267: mitogen-activated protein kinase 13 [K04441; EC 2.7.11.24]
- 111157625: mitogen-activated protein kinase 11 isoform X1 [K04441; EC 2.7.11.24]
- 111157628: mitogen-activated protein kinase 12 isoform X1 [K04441; EC 2.7.11.24]
- 111153517: tyrosine-protein kinase JAK2 [K04447; EC 2.7.10.2]
- 111148765: RAC-alpha serine/threonine-protein kinase isoform X1 [K04456; EC 2.7.11.1]
- 111150885: RAC-gamma serine/threonine-protein kinase isoform X1 [K04456; EC 2.7.11.1]
- 111161374: RAC-beta serine/threonine-protein kinase [K04456; EC 2.7.11.1]
- CHUK (111144921): inhibitor of nuclear factor kappa-B kinase subunit alpha isoform X1 [K04467; EC 2.7.11.10]
- 111157367: guanine nucleotide-binding protein G(o) subunit alpha [K04534]
- 111141775: bcl-2-like protein 1 [K04570]
- GNAI3 (111143343): guanine nucleotide-binding protein G(k) subunit alpha [K04630]
- 111143783: guanine nucleotide-binding protein G(i) subunit alpha-2 [K04630]
- 111155312: guanine nucleotide-binding protein G(i) subunit alpha-1 [K04630]
- 111142126: interferon gamma [K04687]
- 111151241: signal transducer and activator of transcription 3 [K04692]
- 111156124: suppressor of cytokine signaling 1 [K04694]
- XIAP (111157209): E3 ubiquitin-protein ligase XIAP [K04725; EC 2.3.2.27]
- MYD88 (111159049): myeloid differentiation primary response protein MyD88 [K04729]
- 111139109: interleukin-1 receptor-associated kinase 1 isoform X1 [K04730; EC 2.7.11.1]
- 111157836: interleukin-1 receptor-associated kinase 4 isoform X1 [K04733; EC 2.7.11.1]
- 111140276: NF-kappa-B inhibitor alpha [K04734]
- 111149956: transcription factor p65 [K04735]
- IFNGR1 (111147686): interferon gamma receptor 1 [K05132]
- 111155682: interferon gamma receptor 2 [K05133]
- 111153726: interleukin 10 receptor alpha [K05134]
- 111155723: interleukin 10 receptor beta [K05135]
- 111156835: lymphocyte antigen 96 [K05400]
- 111150468: interleukin-12 subunit alpha [K05406]
- 111141150: interleukin-12 subunit beta [K05425]
- 111151100: interleukin-10 [K05443]
- 111150738: laminin, gamma 1 [K05635]
- 111155260: laminin, beta 1 [K05636]
- 111142456: laminin, alpha 1/2 [K05637]
- 111147662: laminin, alpha 1/2 [K05637]
- 111155558: integrin beta-1 isoform X1 [K05719]
- 111141516: laminin, alpha 3/5 [K06240]
- 111142476: laminin, alpha 3/5 [K06240]
- 111158255: laminin, alpha 4 [K06241]
- 111144053: laminin, beta 2 [K06243]
- 111162354: laminin, beta 3 [K06244]
- 111155309: laminin, beta 4 [K06245]
- 111150870: laminin, gamma 2 [K06246]
- 111145465: laminin, gamma 3 [K06247]
- 111145932: laminin, gamma 3 [K06247]
- 111156293: 3-phosphoinositide-dependent protein kinase 1 isoform X1 [K06276; EC 2.7.11.1]
- 111144193: integrin alpha-6 isoform X1 [K06485]
- 111152151: SLA class II histocompatibility antigen, DQ haplotype C beta chain-like [K06752]
- 111152158: SLA class II histocompatibility antigen, DQ haplotype D alpha chain-like isoform X1 [K06752]
- 111152168: HLA class II histocompatibility antigen, DM beta chain [K06752]
- 111152169: HLA class II histocompatibility antigen, DM alpha chain [K06752]
- 111152175: SLA class II histocompatibility antigen, DQ haplotype D alpha chain-like isoform X1 [K06752]
- 111152178: LOW QUALITY PROTEIN: DLA class II histocompatibility antigen, DR-1 beta chain-like [K06752]
- 111152191: HLA class II histocompatibility antigen, DO beta chain isoform X1 [K06752]
- 111152200: HLA class II histocompatibility antigen, DR alpha chain [K06752]
- 111152259: DLA class II histocompatibility antigen, DR-1 beta chain isoform X1 [K06752]
- 111152356: HLA class II histocompatibility antigen, DQ beta 1 chain isoform X1 [K06752]
- 111152358: LOW QUALITY PROTEIN: HLA class II histocompatibility antigen, DR alpha chain-like [K06752]
- 111152383: HLA class II histocompatibility antigen, DO alpha chain [K06752]
- 111152451: LOW QUALITY PROTEIN: RLA class II histocompatibility antigen, DP alpha-1 chain [K06752]
- 111152452: HLA class II histocompatibility antigen, DP beta 1 chain-like [K06752]
- 111144397: inhibitor of nuclear factor kappa-B kinase subunit beta isoform X1 [K07209; EC 2.7.11.10]
- IKBKG (111139191): NF-kappa-B essential modulator [K07210]
- 111156254: MHC class II transactivator isoform X1 [K08060; EC 2.7.11.1]
- 111141900: cytochrome c [K08738]
- 111142635: cytochrome c [K08738]
- 111147305: cytochrome c [K08738]
- 111145350: peptidyl-prolyl cis-trans isomerase F, mitochondrial [K09565; EC 5.2.1.8]
- 111154734: toll-like receptor 2 [K10159]
- 111146042: toll-like receptor 4 [K10160]
- 111142881: tyrosine-protein kinase JAK1 [K11217; EC 2.7.10.2]
- 111162402: non-receptor tyrosine-protein kinase TYK2 isoform X1 [K11219; EC 2.7.10.2]
- 111144592: signal transducer and activator of transcription 1 [K11220]
- 111162438: low-density lipoprotein receptor [K12473]
- 111151537: nitric oxide synthase, inducible isoform X1 [K13241; EC 1.14.13.39]
- 111161420: transforming growth factor beta-1 isoform X1 [K13375]
- 111151068: transforming growth factor beta-2 isoform X1 [K13376]
- 111148592: transforming growth factor beta-3 [K13377]
- 111153673: baculoviral IAP repeat-containing protein 3-like [K16060]
- 111153695: baculoviral IAP repeat-containing protein 2 [K16060]
- 111141482: LOW QUALITY PROTEIN: baculoviral IAP repeat-containing protein 7 [K16061]
- 111155215: phosphatidylinositol 4,5-bisphosphate 3-kinase catalytic subunit gamma isoform [K21289; EC 2.7.1.153]
- 111161090: phosphoinositide 3-kinase regulatory subunit 6 [K21290]
- 111161150: phosphoinositide 3-kinase regulatory subunit 5 [K21290]
